5-phospho-alpha-D-ribose 1-diphosphate biosynthesis in Lottiidibacillus patelloidae

Class: Metabolic intermediate biosynthesis. Proteins placed by automatic annotation (unreviewed entries).

Sub-pathway: 5-phospho-alpha-D-ribose 1-diphosphate from D-ribose 5-phosphate (route I)
Step 1 of 1: ribose-phosphate diphosphokinase (EC 2.7.6.1). Genes: prs (CIB95_15105, A0A263BQ30)
  D-ribose 5-phosphate + ATP = 5-phospho-alpha-D-ribose 1-diphosphate + AMP + H(+) [RHEA:15609]

Not placed at a step:
Member: phosphopentomutase (EC 5.4.2.7). Genes: deoB (CIB95_06570, A0A263BTT6)
  alpha-D-ribose 1-phosphate = D-ribose 5-phosphate [RHEA:18793]
  2-deoxy-alpha-D-ribose 1-phosphate = 2-deoxy-D-ribose 5-phosphate [RHEA:27658]
